One subsystem of 16bestgem Pythium ultimum, a genome-scale metabolic model of Globisporangium ultimum: 3 reactions and 8 genes.

1. ATP:D-galactose 1-phosphotransferase
   α-D-galactopyranose + ATP <-> H+ + α-D-galactose 1-phosphate + ADP  (cytosol)
   Genes: (PYU1_T009171) or (PYU1_T010356) or (PYU1_T011005) or (PYU1_T003315)

2. UTP:alpha-D-hexose-1-phosphate uridylyltransferase
   H+ + α-D-galactose 1-phosphate + UTP <-> UDP-α-D-galactose + diphosphate  (cytosol)
   Genes: (PYU1_T000992) or (PYU1_T012682) or (PYU1_T002992)

3. UDPglucose 4-epimerase
   UDP-α-D-glucose <-> UDP-α-D-galactose  (cytosol)
   Genes: PYU1_T007560

Subsystem: D-galactose detoxification